AGORA2 Clostridium sulfidigenes 113A c1, a genome-scale metabolic model of Clostridium sulfidigenes 113A c1: subsystems with one or two reactions

Glutathione metabolism
1. Alanyl Aminopeptidase (Cys-Gly), EC 3.4.11.1, 3.4.11.2, 3.4.11.23, 3.4.13.-, 3.4.13.18
   L-cysteinylglycine + H2O => L-cysteine + Glycine  (cytosol)
   Genes: (IO99_RS12935 or IO99_RS10930 or IO99_RS14195) or IO99_RS04605 or (IO99_RS17040 or IO99_RS12420)
2. Gamma-glutamyltransferase, EC 2.3.2.2
   L-cysteinylglycine + L-glutamate => Reduced glutathione + H2O  (cytosol)

Aminobenzoate degradation
1. Acylamide aminohydrolase, EC 3.5.1.4
   Benzamide + H2O => benzoate + Ammonium  (cytosol)
   Genes: IO99_RS08030

Benzoate degradation
1. 4-carboxymuconolactone decarboxylase, EC 4.1.1.44
   2-Carboxy-2,5-dihydro-5-oxofuran-2-acetate + H+ => 5-Oxo-4,5-dihydrofuran-2-acetate + CO2  (cytosol)
   Genes: IO99_RS14085

Tetrahydrobiopterin metabolism
1. 6, 7-Dihydropteridine Reductase, EC 1.5.1.34
   6,7-dihydrobiopterin + H+ + NADH => NAD+ + 5,6,7,8-tetrahydrobiopterin  (cytosol)
   Genes: IO99_RS12930
2. NADPH:6, 7-Dihydropteridine Oxidoreductase Ec:1.5.1.34
   6,7-dihydrobiopterin + H+ + NADPH => NADP+ + 5,6,7,8-tetrahydrobiopterin  (cytosol)
   Genes: IO99_RS12930

Nucleotide sugar metabolism
1. Glucose-1-Phosphate Thymidylyltransferase, EC 2.7.7.24
   dTTP + D-Glucose 1-phosphate + H+ => dTDP-glucose(2-) + Diphosphate  (cytosol)
   Genes: IO99_RS04805
2. DTDPglucose 4, 6-Dehydratase, EC 4.2.1.46
   dTDP-glucose(2-) => dTDP-4-dehydro-6-deoxy-alpha-D-glucose(2-) + H2O  (cytosol)
   Genes: IO99_RS04815

Galactose metabolism
1. UTP-Glucose-1-Phosphate Uridylyltransferase, EC 2.7.7.9
   D-Glucose 1-phosphate + H+ + UTP <=> Diphosphate + UDPglucose  (cytosol)
   Genes: IO99_RS08020
2. UDPglucose 4-Epimerase, EC 5.1.3.2
   UDPglucose <=> UDP-D-galactose(2-)  (cytosol)
   Genes: IO99_RS07285

tRNA Charging
1. glutamyl-tRNA reductase, EC 1.2.1.70
   L-Glutamyl-tRNA(Glu) + H+ + NADPH => L-Glutamate 1-semialdehyde + NADP+ + tRNA (Glu)  (cytosol)
   Genes: IO99_RS08055
2. Glutamyl-tRNA synthetase, EC 6.1.1.17
   ATP + L-glutamate + tRNA (Glu) => AMP + L-Glutamyl-tRNA(Glu) + Diphosphate  (cytosol)
   Genes: IO99_RS09960

Glyoxylate and dicarboxylate metabolism
1. Glyoxylate Oxidase
   glyoxylate + H2O + NAD+ => 2 H+ + NADH + oxalate(2-)  (cytosol)
   Genes: IO99_RS10310
2. L(+)-tartrate dehydratase, EC 4.2.1.32
   L-tartrate => H2O + Oxaloacetate  (cytosol)
   Genes: IO99_RS11045 or IO99_RS11040

Miscellaneous
1. Carboxylic Acid Dissociation, EC 4.2.1.1
   CO2 + H2O <=> H+ + Bicarbonate  (cytosol)
   Genes: IO99_RS15340

Biosynthesis of siderophore group nonribosomal peptides
1. isochorismatase, EC 3.3.2.1
   H2O + Isochorismate => 2,3-Dihydro-2,3-dihydroxybenzoate + Pyruvate  (cytosol)
   Genes: IO99_RS05740
2. Isochorismate pyruvate-lyase (salicylate-forming), EC 4.1.99.-
   Isochorismate => Pyruvate + Salicylic acid, o-Hydroxybenzoic acid  (cytosol)
   Genes: IO99_RS10455

Inositol phosphate metabolism
1. inositol 2 dehydrogenase, EC 1.1.1.18
   myo-inositol + NAD+ => 2-Inosose + H+ + NADH  (cytosol)
   Genes: IO99_RS13695

Nitrogen metabolism
1. nitric oxide dioxygenase, EC 1.14.12.17
   NADH + 2 Nitric oxide + 2 O2 => H+ + NAD+ + 2 Nitrate  (cytosol)
   Genes: IO99_RS07555
2. nitric oxide dioxygenase, EC 1.14.12.17
   NADPH + 2 Nitric oxide + 2 O2 => H+ + NADP+ + 2 Nitrate  (cytosol)
   Genes: IO99_RS07555

Naphthalene degradation
1. Spore photoproduct lyase (EC 4.1.99.-)
   2-Methylnaphthalene + Fumarate => Naphthyl-2-methyl-succinic acid  (cytosol)
   Genes: IO99_RS10455

Unassigned
1. Oxaloacetate Decarboxylase, EC 1.1.1.38, 1.1.1.40, 4.1.1.-, 4.1.1.3
   H+ + Oxaloacetate => CO2 + Pyruvate  (cytosol)
   Genes: IO99_RS14360 or (IO99_RS02490 or IO99_RS04360)
2. ATP:(R)-Glycerate 3-Phosphotransferase Ec:2.7.1.31
   ATP + D-glycerate => 3-Phospho-D-glycerate + ADP + H+  (cytosol)
   Genes: IO99_RS05500

Oxidative phosphorylation
1. Inorganic Diphosphatase, EC 3.6.1.1
   H2O + Diphosphate => H+ + 2 phosphate  (cytosol)
   Genes: IO99_RS06090 or IO99_RS01335

Lipoate metabolism
1. RE1944, EC 2.3.1.65
   ATP + Lipoate <=> lipoyl-AMP(1-) + Diphosphate  (cytosol)
   Genes: IO99_RS14095 or IO99_RS03200

Selenoamino acid metabolism
1. Selenophosphate Synthase, EC 2.7.9.3
   ATP + H2O + Selenide => AMP + phosphate + Selenophosphate  (cytosol)
   Genes: IO99_RS00190

Lipopolysaccharide biosynthesis
1. dTDP-4-dehydrorhamnose reductase, reversible, EC 1.1.1.133
   dTDP-4-dehydro-6-deoxy-L-mannose(2-) + H+ + NADPH <=> dTDP-L-rhamnose + NADP+  (cytosol)
   Genes: IO99_RS12035

Others
1. Peptide-methionine thioredoxin-disulfide S-oxidoreductase
   H2O + Peptide-L-methionine + Oxidized thioredoxin <=> Peptide-L-methionine (R)-S-oxide + Reduced thioredoxin  (cytosol)
   Genes: IO99_RS14110

Tyrosine metabolism
1. Tyrosine Transaminase, EC 2.6.1.1, 2.6.1.5, 2.6.1.57, 2.6.1.9
   2-Oxoglutarate + L-tyrosine <=> 3-(4-hydroxyphenyl)pyruvate + L-glutamate  (cytosol)
   Genes: (IO99_RS09925 or IO99_RS00025 or IO99_RS10070 or IO99_RS07885) or IO99_RS07885